Organism: Caballeronia concitans. Proteins placed by automatic annotation (unreviewed entries).

Member: enoyl-[acyl-carrier-protein] reductase (NADH) (EC 1.3.1.9). Genes: AWB72_01868 (A0A658QV35), AWB72_04470 (A0A658R2C8)
  a 2,3-saturated acyl-[ACP] + NAD(+) = a (2E)-enoyl-[ACP] + NADH + H(+) [RHEA:10240]
Member: beta-ketoacyl-[acyl-carrier-protein] synthase III (EC 2.3.1.180). Genes: fabH (AWB72_03169, A0A658QYP7)
  malonyl-[ACP] + acetyl-CoA + H(+) = 3-oxobutanoyl-[ACP] + CO2 + CoA [RHEA:12080]
Member: 3-oxoacyl-[acyl-carrier-protein] reductase (EC 1.1.1.100). Genes: AWB72_03167 (A0A658QYN5)
  a (3R)-hydroxyacyl-[ACP] + NADP(+) = a 3-oxoacyl-[ACP] + NADPH + H(+) [RHEA:17397]
Member: beta-ketoacyl-[acyl-carrier-protein] synthase I (EC 2.3.1.41); beta-ketoacyl-[acyl-carrier-protein] synthase II (EC 2.3.1.179). Genes: AWB72_03165 (A0A658QYN3)
  a fatty acyl-[ACP] + malonyl-[ACP] + H(+) = a 3-oxoacyl-[ACP] + holo-[ACP] + CO2 [RHEA:22836]
  (9Z)-hexadecenoyl-[ACP] + malonyl-[ACP] + H(+) = 3-oxo-(11Z)-octadecenoyl-[ACP] + holo-[ACP] + CO2 [RHEA:55040]
Other members. Genes: acpP (AWB72_01556, A0A658QU48), acpP (AWB72_03166, A0A658QYT4), AWB72_04033 (A0A658R142)

Pathway: fatty acid biosynthesis (lipid metabolism) in Caballeronia concitans.
